superpathway of branched chain amino acid biosynthesis

Organism: Phaseolus vulgaris
Source: CommonbeanCyc enzyme list, placed on PMN pathways by enzyme name (computationally predicted pathway/genome database)

Reaction steps:
[L-valine biosynthesis]
1. H+ + 2 pyruvate => (S)-2-acetolactate + CO2 (EC 2.2.1.6; ACETOLACTSYN-RXN)
   enzyme: acetolactate synthase, encoded by Phvul.009G166100, Phvul.009G222201, Phvul.002G248000, Phvul.006G187400
2. (S)-2-acetolactate + NADPH + H+ => (2R)-2,3-dihydroxy-3-methylbutanoate + NADP+ (EC 1.1.1.86; ACETOLACTREDUCTOISOM-RXN)
   enzyme: (2R)-2,3-dihydroxy-3-methylbutanoate:NADP+ oxidoreductase (isomerizing), encoded by Phvul.011G134200, Phvul.005G095900
3. (2R)-2,3-dihydroxy-3-methylbutanoate => 3-methyl-2-oxobutanoate + H2O (EC 4.2.1.9; DIHYDROXYISOVALDEHYDRAT-RXN)
   enzyme: 2,3-dihydroxy-isovalerate dehydratase, encoded by Phvul.006G152700
4. L-glutamate + 3-methyl-2-oxobutanoate <=> L-valine + 2-oxoglutarate (EC 2.6.1.42; BRANCHED-CHAINAMINOTRANSFERVAL-RXN)
   no enzyme is linked to this step in the database
[L-leucine biosynthesis]
5. acetyl-CoA + 3-methyl-2-oxobutanoate + H2O => (2S)-2-isopropylmalate + coenzyme A + H+ (EC 2.3.3.13; 2-ISOPROPYLMALATESYN-RXN)
   enzyme: 2-isopropylmalate synthase, encoded by Phvul.007G004600, Phvul.001G109780, Phvul.001G103833
6. (2S)-2-isopropylmalate <=> 2-isopropylmaleate + H2O (EC 4.2.1.33; 3-ISOPROPYLMALISOM-RXN)
   enzyme: (2S)-2-isopropylmalate hydro-lyase (2-isopropylmaleate-forming), encoded by Phvul.007G232000, Phvul.010G153800
7. 2-isopropylmaleate + H2O <=> (2R,3S)-3-isopropylmalate (EC 4.2.1.33; RXN-8991)
   enzyme: 3-isopropylmalate dehydratase, encoded by Phvul.007G232000, Phvul.010G153800
8. (2R,3S)-3-isopropylmalate + NAD+ => (2S)-2-isopropyl-3-oxosuccinate + NADH + H+ (EC 1.1.1.85; 3-ISOPROPYLMALDEHYDROG-RXN)
   enzyme: 3-isopropylmalate dehydrogenase, encoded by Phvul.009G144500, Phvul.011G145300, Phvul.005G181600, Phvul.004G151000
9. H+ + (2S)-2-isopropyl-3-oxosuccinate => 4-methyl-2-oxopentanoate + CO2 (RXN-7800; spontaneous)
10. L-glutamate + 4-methyl-2-oxopentanoate <=> L-leucine + 2-oxoglutarate (EC 2.6.1.6, 2.6.1.42; BRANCHED-CHAINAMINOTRANSFERLEU-RXN)
   enzyme: leucine transaminase, encoded by Phvul.009G075100, Phvul.002G217500, Phvul.002G008700, Phvul.002G217400, Phvul.002G059200, Phvul.006G093911
[L-isoleucine biosynthesis I (from threonine)]
11. L-threonine => (Z)-2-aminobutenoate + H2O (RXN-15122)
   enzyme: threonine deaminase, encoded by Phvul.007G225400
12. (Z)-2-aminobutenoate => 2-iminobutanoate (RXN-15121; spontaneous)
13. 2-iminobutanoate + H2O => 2-oxobutanoate + ammonium (EC 3.5.99.10; RXN-15123; spontaneous)
   follows step 11
14. H+ + pyruvate + 2-oxobutanoate => (S)-2-aceto-2-hydroxybutanoate + CO2 (EC 2.2.1.6; ACETOOHBUTSYN-RXN)
   no enzyme is linked to this step in the database
   follows step 11
15. H+ + (S)-2-aceto-2-hydroxybutanoate + NADPH => (R)-2,3-dihydroxy-3-methylpentanoate + NADP+ (EC 1.1.1.86; ACETOOHBUTREDUCTOISOM-RXN)
   no enzyme is linked to this step in the database
16. (R)-2,3-dihydroxy-3-methylpentanoate => (3S)-3-methyl-2-oxopentanoate + H2O (EC 4.2.1.9; DIHYDROXYMETVALDEHYDRAT-RXN)
   no enzyme is linked to this step in the database
17. L-glutamate + (3S)-3-methyl-2-oxopentanoate => L-isoleucine + 2-oxoglutarate (EC 2.6.1.42; BRANCHED-CHAINAMINOTRANSFERILEU-RXN)
   no enzyme is linked to this step in the database

Genes (23): Phvul.009G166100, Phvul.009G222201, Phvul.002G248000, Phvul.006G187400, Phvul.011G134200, Phvul.005G095900, Phvul.006G152700, Phvul.007G004600, Phvul.001G109780, Phvul.001G103833, Phvul.007G232000, Phvul.010G153800, Phvul.009G144500, Phvul.011G145300, Phvul.005G181600, Phvul.004G151000, Phvul.009G075100, Phvul.002G217500, Phvul.002G008700, Phvul.002G217400, Phvul.002G059200, Phvul.006G093911, Phvul.007G225400

Identifier: BRANCHED-CHAIN-AA-SYN-PWY
Synonyms: superpathway of L-leucine, L-valine, and L-isoleucine biosynthesis
Pathway class: Proteinogenic Amino Acid Biosynthesis
Sub-pathways: L-valine biosynthesis; L-isoleucine biosynthesis I (from threonine); L-leucine biosynthesis
Linked pathways: L-threonine -> L-threonine biosynthesis
Evidence in the reference record: computational
